L-methionine biosynthesis via de novo pathway in Anseranas semipalmata

Class: Amino-acid biosynthesis. Proteins placed by automatic annotation (unreviewed entries).

Other members. Genes: Bhmt (ANSSEM_R11872, A0A7K9VIX9)
